293424.3 (emmamglass/bacterialvaginosis_interactions): genome-scale metabolic model of uncultured Gardnerella sp.
File 293424.3.sbml in the GitHub repository emmamglass/bacterialvaginosis_interactions.

The model has 748 reactions, 791 metabolites and 373 genes. Metabolites by compartment: cytosol 683, extracellular 108.
The model file names no subsystems; reactions are grouped by the subsystem or pathway that their identifiers have in BiGG, VMH, KEGG or MetaCyc, so a group may be only a fragment of its pathway.

Subsystems (reactions, genes):
- Exchange and demand reactions: 109, 0
- Reactions with no subsystem: 90, 38
- Purine metabolism: 63, 57
- Transport: 61, 0
- Pyrimidine metabolism: 34, 36
- Fatty acid biosynthesis: 34, 6
- Cysteine and methionine metabolism: 20, 21
- Phenylalanine, tyrosine and tryptophan biosynthesis: 16, 14
- Glycolysis / Gluconeogenesis: 15, 20
- Arginine and proline metabolism: 14, 10
- One carbon pool by folate: 14, 9
- Pentose phosphate pathway: 13, 17
- Glycine, serine and threonine metabolism: 11, 12
- Folate biosynthesis: 11, 7
- Alanine, aspartate and glutamate metabolism: 11, 16
- Nicotinate and nicotinamide metabolism: 10, 14
- Starch and sucrose metabolism: 10, 14
- Terpenoid backbone biosynthesis: 9, 6
- Pantothenate and CoA biosynthesis: 9, 6
- Porphyrin and chlorophyll metabolism: 8, 9
- Peptidoglycan biosynthesis: 8, 6
- Glycerophospholipid metabolism: 7, 6
- Amino sugar and nucleotide sugar metabolism: 7, 6
- Thiamine metabolism: 7, 5
- Phenylalanine metabolism: 6, 9
- Drug metabolism - other enzymes: 6, 5
- Tyrosine metabolism: 5, 4
- Sphingolipid metabolism: 5, 2
- Selenocompound metabolism: 4, 11
- Glycerolipid metabolism: 4, 6
- Propanoate metabolism: 4, 4
- Fructose and mannose metabolism: 4, 4
- Pyruvate metabolism: 4, 4
- Lysine biosynthesis: 4, 7
- Galactose metabolism: 4, 6
- Riboflavin metabolism: 4, 3
- Valine, leucine and isoleucine degradation: 4, 3
- Glutathione metabolism: 3, 2
- Citrate cycle (TCA cycle): 3, 4
- Valine, leucine and isoleucine biosynthesis: 3, 3
- Streptomycin biosynthesis: 3, 3
- D-Glutamine and D-glutamate metabolism: 3, 4
- Nitrogen metabolism: 3, 5
- Taurine and hypotaurine metabolism: 3, 2
- Carbon fixation in photosynthetic organisms: 3, 3
- Methane metabolism: 3, 3
- Aminobenzoate degradation: 3, 2
- Vitamin B6 metabolism: 3, 2
- Cyanoamino acid metabolism: 3, 1
- Aminoacyl-tRNA biosynthesis: 2, 4
- molybdenum cofactor biosynthesis: 2, 3
- D-Alanine metabolism: 2, 4
- Ubiquinone and other terpenoid-quinone biosynthesis: 2, 3
- Chloroalkane and chloroalkene degradation: 2, 2
- Naphthalene degradation: 2, 1
- Fatty Acid Degradation: 2, 2
- Butanoate metabolism: 2, 2
- Inositol phosphate metabolism: 2, 1
- Glyoxylate and dicarboxylate metabolism: 2, 3
- Biotin metabolism: 2, 2
- Carotenoid biosynthesis: 2, 0
- archaetidylserine and archaetidylethanolamine biosynthesis: 2, 0
- pyoverdine I biosynthesis: 2, 0
- hypotaurine degradation: 2, 0
- Glycosphingolipid biosynthesis - ganglio series: 1, 1
- glycerol degradation V: 1, 1
- Sulfur metabolism: 1, 1
- Synthesis and degradation of ketone bodies: 1, 1
- cyanate degradation: 1, 1
- Butirosin and neomycin biosynthesis: 1, 1
- Biosynthesis of ansamycins: 1, 1
- Ascorbate and aldarate metabolism: 1, 4
- superpathway of seleno-compound metabolism: 1, 2
- N-Glycan biosynthesis: 1, 2
- Histidine metabolism: 1, 1
- Pentose and glucuronate interconversions: 1, 1
- ribose phosphorylation: 1, 1
- Phenylpropanoid biosynthesis: 1, 1
- Chlorocyclohexane and chlorobenzene degradation: 1, 1
- Styrene degradation: 1, 1
- Tryptophan metabolism: 1, 1
- Steroid hormone biosynthesis: 1, 1
- Fatty acid elongation: 1, 1
- enterobacterial common antigen biosynthesis: 1, 1
- lactose degradation II: 1, 1
- Limonene and pinene degradation: 1, 1
- Caprolactam degradation: 1, 1
- glycogen degradation I: 1, 0
- L-methionine biosynthesis IV (archaea): 1, 0
- superpathway of ergosterol biosynthesis I: 1, 0
- indole-3-acetate degradation: 1, 0
- superpathway of phospholipid biosynthesis I (bacteria): 1, 0
- assimilatory sulfate reduction II: 1, 0
- fructoselysine and psicoselysine degradation: 1, 0
- poly(ribitol phosphate) wall teichoic acid biosynthesis I (B. subtilis): 1, 0
- hydrogen production I: 1, 0
- iron reduction and absorption: 1, 0

Biomass reaction Biomass Reaction: 0.4 Protein biosynthesis + 0.15 RNA transcription + 0.05 DNA replication + 0.05 Lipid + 0.2 Cell Wall polymer + 0.2 Cofactor Pool + 20 H2O + 20 ATP => Biomass + 20 ADP + 20 Phosphate